Organism: Beijerinckia indica subsp. indica ATCC 9039. Proteins placed by automatic annotation (unreviewed entries).

Sub-pathway: CDP-diacylglycerol from sn-glycerol 3-phosphate
Step 3 of 3: phosphatidate cytidylyltransferase (EC 2.7.7.41). Genes: Bind_0298 (B2ID95)
  a 1,2-diacyl-sn-glycero-3-phosphate + CTP + H(+) = a CDP-1,2-diacyl-sn-glycerol + diphosphate [RHEA:16229]

Pathway: CDP-diacylglycerol biosynthesis (phospholipid metabolism) in Beijerinckia indica subsp. indica ATCC 9039.
